# Folate transport and metabolism - Carlito syrichta (Philippine tarsier)
KEGG pathway csyr04981
Organism: Carlito syrichta (Philippine tarsier) (Eukaryotes > Animals > Mammals > Primates)
Projected from a reference pathway through KEGG orthologs, so not all of it need apply to this organism.
Class: Organismal Systems > Digestive system

Genes:
  DHFR (103249659): dihydrofolate reductase isoform X1 [K00287; EC 1.5.1.3]
  MTHFD1 (103275244): C-1-tetrahydrofolate synthase, cytoplasmic [K00288; EC 1.5.1.5, 3.5.4.9, 6.3.4.3]
  BHMT (103250081): betaine--homocysteine S-methyltransferase 1 [K00544; EC 2.1.1.5]
  BHMT2 (103271034): S-methylmethionine--homocysteine S-methyltransferase BHMT2 isoform X1 [K00547; EC 2.1.1.10]
  MTR (103251379): methionine synthase isoform X1 [K00548; EC 2.1.1.13]
  TYMS (103274779): thymidylate synthase isoform X1 [K00560; EC 2.1.1.45]
  SHMT2 (103256864): serine hydroxymethyltransferase, mitochondrial isoform X1 [K00600; EC 2.1.2.1]
  SHMT1 (103264924): serine hydroxymethyltransferase, cytosolic isoform X1 [K00600; EC 2.1.2.1]
  FPGS (103255661): folylpolyglutamate synthase, mitochondrial [K01930; EC 6.3.2.17]
  MTHFS (103261676): 5-formyltetrahydrofolate cyclo-ligase [K01934; EC 6.3.3.2]
  ABCC1 (103271439): multidrug resistance-associated protein 1 [K05665; EC 7.6.2.3]
  ABCC2 (103274412): ATP-binding cassette, subfamily C (CFTR/MRP), member 2 [K05666]
  ABCC3 (103263157): ATP-binding cassette, subfamily C (CFTR/MRP), member 3 [K05667]
  ABCC5 (103273266): ATP-binding cassette, subfamily C (CFTR/MRP), member 5 [K05668]
  ABCC4 (103274709): ATP-binding cassette, subfamily C (CFTR/MRP), member 4 [K05673]
  ABCG2 (103259836): ATP-binding cassette sub-family G member 2 [K05681]
  SLC22A6 (103254515): MFS transporter, OCT family, solute carrier family 22 (organic anion transporter), member 6 [K08203]
  SLC22A8 (103254516): MFS transporter, OCT family, solute carrier family 22 (organic anion transporter), member 8 [K08205]
  103249894: folate receptor beta [K13649]
  FOLR3 (103268497): folate receptor gamma isoform X1 [K13649]
  103271758: folate receptor alpha [K13649]
  SLCO2B1 (103254691): solute carrier organic anion transporter family, member 2B [K14352]
  103271409: LOW QUALITY PROTEIN: glutamate carboxypeptidase 2-like [K14592; EC 3.4.17.21]
  SLC19A1 (103263906): solute carrier family 19 (folate transporter), member 1 [K14609]
  SLC46A1 (103269132): MFS transporter, PCFT/HCP family, solute carrier family 46 (folate transporter), member 1 [K14613]
  MTHFR (103266205): methylenetetrahydrofolate reductase isoform X2 [K25004; EC 1.5.1.53]
